Path2Models BMID000000140319: Glycine, serine and threonine metabolism
Organism: Plasmodium falciparum (isolate 3D7)
15 reactions and 11 genes.
The model assigns no subsystems; reactions are grouped by the KEGG pathway of their KEGG reaction, so a group may be only a fragment of its pathway. Arrows are two-way because the pipeline did not curate directions.

- 3-phospho-D-glycerate <=> 2-phospho-D-glycerate in the intracellular. 2-Phospho-D-glycerate 2,3-phosphomutase (EC 5.4.2.1, 5.4.2.4), encoded by PF11_0208 or MetaCyc_PF11_0208_MONOMER or MetaCyc_PFD0660W_MONOMER.
- H(+) + 2-phospho-D-glycerate + ADP <=> D-glycerate + ATP in the intracellular. ATP:(R)-glycerate 2-phosphotransferase (EC 2.7.1.165, 2.7.1.31), no gene assigned.
- H(+) + 3-hydroxypyruvate + NADPH <=> D-glycerate + NADP(+) in the intracellular. D-Glycerate:NADP+ 2-oxidoreductase (EC 1.1.1.79, 1.1.1.81, 1.1.1.92), no gene assigned.
- H(+) + NADH(2-) + lipoylprotein <=> dihydrolipoylprotein + NAD(+) in the intracellular. dihydrolipoylprotein:NAD+ oxidoreductase (EC 1.8.1.4), encoded by PF08_0066 or PFL1550w.
- NH4(+) + dihydrolipoylprotein + (6R)-5,10-methylenetetrahydrofolate <=> (6S)-5,6,7,8-tetrahydrofolate + S(8)-aminomethyldihydrolipoylprotein in the intracellular. S-aminomethyldihydrolipoylprotein:(6S)-tetrahydrofolate aminomethyltransferase (ammonia-forming) (EC 2.1.2.10), encoded by PF13_0345 or PFL1720w.
- (6R)-5,10-methylenetetrahydrofolate + H2O + glycine <=> L-serine + (6S)-5,6,7,8-tetrahydrofolate in the intracellular. 5,10-Methylenetetrahydrofolate:glycine hydroxymethyltransferase (EC 2.1.2.1), encoded by PFL1720w or PF13_0345 or MetaCyc_PF14_0534_MONOMER or MetaCyc_PFL1720W_MONOMER.
- L-serine + glyoxylate <=> glycine + 3-hydroxypyruvate in the intracellular. L-Serine:glyoxylate aminotransferase (EC 2.6.1.45), encoded by PFL1720w.
- H(+) + glycine + succinyl-CoA(5-) <=> CoA + CO(2) + 5-aminolevulinate in the intracellular. succinyl-CoA:glycine C-succinyltransferase (decarboxylating) (EC 2.3.1.37), encoded by PFL2210w.
- H2O + sarcosine + dioxygen <=> hydrogen peroxide + glycine + formaldehyde in the intracellular. sarcosine:oxygen oxidoreductase (demethylating) (EC 1.5.3.1), no gene assigned.
- NH4(+) + pyruvate <=> L-serine in the intracellular. L-serine ammonia-lyase (EC 4.2.1.13, 4.3.1.15, 4.3.1.17, 4.3.1.19), no gene assigned.
- H2O + L-cystathionine dizwitterion <=> homocysteine zwitterion + L-serine in the intracellular. L-serine hydro-lyase (adding homocysteine; L-cystathionine-forming) (EC 4.2.1.22), no gene assigned.
- homocysteine zwitterion + betaine <=> N,N-dimethylglycine zwitterion + L-methionine zwitterion in the intracellular. Trimethylaminoacetate:L-homosysteine S-methyltransferase (EC 2.1.1.5), no gene assigned.
- H(+) + CMP + 3-sn-phosphatidyl-L-serine <=> a CDP-diacylglycerol + L-serine in the intracellular. CDP-diacylglycerol:L-serine 3-phosphatidyltransferase (EC 2.7.8.8), encoded by MetaCyc_MAL13P1_335_MONOMER.
- H2O + L-cystathionine dizwitterion <=> NH4(+) + 2-oxobutanoate + L-cysteine zwitterion in the intracellular. L-cystathionine cysteine-lyase (deaminating; 2-oxobutanoate-forming) (EC 4.4.1.1), no gene assigned.
- H2O + creatine zwitterion <=> urea + sarcosine in the intracellular. Creatine amidinohydrolase (EC 3.5.3.3), no gene assigned.

Genes: PF11_0208, MetaCyc_PF11_0208_MONOMER, MetaCyc_PFD0660W_MONOMER, PFL1720w, PF13_0345, MetaCyc_PF14_0534_MONOMER, MetaCyc_PFL1720W_MONOMER, PFL2210w, PF08_0066, PFL1550w, MetaCyc_MAL13P1_335_MONOMER